# Pentose phosphate pathway - Bacillus shivajii
KEGG pathway bshi00030
Organism: Bacillus shivajii (Prokaryotes > Bacteria > Bacilli > Bacillus)
Projected from a reference pathway through KEGG orthologs, so not all of it need apply to this organism.
Only part of this genome's gene assignments is listed here.
Class: Metabolism > Carbohydrate metabolism

Pentose phosphate pathway, non-oxidative phase, fructose-6P => ribose-5P (module M00007, complete in this genome)
(1) D-Fructose 6-phosphate + D-Glyceraldehyde 3-phosphate <=> D-Erythrose 4-phosphate + D-Xylulose 5-phosphate (R01067, EC 2.2.1.1). Catalysed by transketolase: tkt (LGQ02_12215).
(2) D-Erythrose 4-phosphate + D-Fructose 6-phosphate <=> Sedoheptulose 7-phosphate + D-Glyceraldehyde 3-phosphate. Sedoheptulose 7-phosphate + D-Glyceraldehyde 3-phosphate <=> D-Erythrose 4-phosphate + D-Fructose 6-phosphate (R08575, EC 2.2.1.2). Catalysed by transaldolase: fsa (LGQ02_20080).
(3) Sedoheptulose 7-phosphate + D-Glyceraldehyde 3-phosphate <=> D-Ribose 5-phosphate + D-Xylulose 5-phosphate (R01641, EC 2.2.1.1). Catalysed by transketolase: tkt.
(4) D-Xylulose 5-phosphate <=> D-Ribulose 5-phosphate. D-Ribulose 5-phosphate <=> D-Xylulose 5-phosphate (R01529, EC 5.1.3.1). Catalysed by ribulose-phosphate 3-epimerase: rpe (LGQ02_13030).
(5) D-Ribulose 5-phosphate <=> D-Ribose 5-phosphate. D-Ribose 5-phosphate <=> D-Ribulose 5-phosphate (R01056, EC 5.3.1.6). Catalysed by ribose 5-phosphate isomerase B: LGQ02_18565, rpiB (LGQ02_19995).

Formaldehyde assimilation, ribulose monophosphate pathway (module M00345, complete in this genome)
(1) D-Ribulose 5-phosphate + Formaldehyde <=> D-arabino-Hex-3-ulose 6-phosphate (R05338, EC 4.1.2.43). Catalysed by 3-hexulose-6-phosphate synthase: hxlA (LGQ02_03485).
(2) D-arabino-Hex-3-ulose 6-phosphate <=> D-Fructose 6-phosphate (R05339, EC 5.3.1.27). Catalysed by 6-phospho-3-hexuloisomerase: hxlB (LGQ02_03490).
(3) D-Fructose 6-phosphate => D-Fructose 1,6-bisphosphate. ATP + D-Fructose 6-phosphate <=> ADP + D-Fructose 1,6-bisphosphate (R00756, EC 2.7.1.11). Catalysed by 6-phosphofructokinase 1: pfkA (LGQ02_15615).
(4) D-Fructose 1,6-bisphosphate <=> D-Glyceraldehyde 3-phosphate. D-Fructose 1,6-bisphosphate <=> Glycerone phosphate + D-Glyceraldehyde 3-phosphate (R01068, EC 4.1.2.13). Catalysed by fructose-bisphosphate aldolase, class II: fba (LGQ02_20085).

Pentose phosphate pathway (Pentose phosphate cycle) (module M00004, partly present)
(1) beta-D-Glucose 6-phosphate => D-Glucono-1,5-lactone 6-phosphate. beta-D-Glucose 6-phosphate + NADP+ <=> D-Glucono-1,5-lactone 6-phosphate + NADPH + H+ (R02736, EC 1.1.1.363, 1.1.1.49). Catalysed by glucose-6-phosphate 1-dehydrogenase: zwf (LGQ02_06105). Alternatively: beta-D-Glucose 6-phosphate + NAD+ <=> D-Glucono-1,5-lactone 6-phosphate + NADH + H+ (R10907, EC 1.1.1.363). Catalysed by glucose-6-phosphate 1-dehydrogenase: zwf.
(2) D-Glucono-1,5-lactone 6-phosphate => 6-Phospho-D-gluconate. Reaction R02035.
(3) 6-Phospho-D-gluconate => D-Ribulose 5-phosphate. 6-Phospho-D-gluconate + NADP+ <=> D-Ribulose 5-phosphate + CO2 + NADPH + H+ (R01528, EC 1.1.1.44). Catalysed by 6-phosphogluconate dehydrogenase: gndA (LGQ02_06095). Alternatively: 6-Phospho-D-gluconate + NAD+ <=> D-Ribulose 5-phosphate + CO2 + NADH + H+ (R10221, EC 1.1.1.343). Catalysed by 6-phosphogluconate dehydrogenase: gndA.
(4) D-Ribulose 5-phosphate <=> D-Xylulose 5-phosphate. Reaction R01529 (rpe), as in step 4 of module M00007.
(5) From the product of step 3: D-Ribulose 5-phosphate <=> D-Ribose 5-phosphate. Reaction R01056 (LGQ02_18565, rpiB), as in step 5 of module M00007.
(6) D-Ribose 5-phosphate + D-Xylulose 5-phosphate <=> Sedoheptulose 7-phosphate + D-Glyceraldehyde 3-phosphate. Reaction R01641 (tkt), as in step 3 of module M00007.
(7) Sedoheptulose 7-phosphate + D-Glyceraldehyde 3-phosphate <=> D-Erythrose 4-phosphate + D-Fructose 6-phosphate. Reaction R08575 (fsa), as in step 2 of module M00007.
(8) D-Erythrose 4-phosphate + D-Xylulose 5-phosphate <=> D-Fructose 6-phosphate + D-Glyceraldehyde 3-phosphate. Reaction R01067 (tkt), as in step 1 of module M00007.
(9) D-Fructose 6-phosphate <=> alpha-D-Glucose 6-phosphate. alpha-D-Glucose 6-phosphate <=> D-Fructose 6-phosphate (R13199, EC 5.3.1.9). Catalysed by glucose-6-phosphate isomerase: LGQ02_16960.
(10) alpha-D-Glucose 6-phosphate <=> beta-D-Glucose 6-phosphate (R02739, EC 5.3.1.9). Catalysed by glucose-6-phosphate isomerase: LGQ02_16960.

Further reactions
- 2-Dehydro-3-deoxy-6-phospho-D-gluconate <=> D-Glyceraldehyde 3-phosphate + Pyruvate (R05605, EC 4.1.2.14). Catalysed by 2-dehydro-3-deoxyphosphogluconate aldolase / (4S)-4-hydroxy-2-oxoglutarate aldolase: LGQ02_03520, LGQ02_19245.
- D-Ribose 5-phosphate <=> 5-Phospho-alpha-D-ribose 1-diphosphate. ATP + D-Ribose 5-phosphate <=> AMP + 5-Phospho-alpha-D-ribose 1-diphosphate (R01049, EC 2.7.6.1). Catalysed by ribose-phosphate pyrophosphokinase: LGQ02_00330, LGQ02_11770.
- D-Glyceraldehyde => D-Glycerate. D-Glyceraldehyde + H2O + Oxidized ferredoxin <=> D-Glycerate + H+ + Reduced ferredoxin (R08571, EC 1.2.7.5). Catalysed by aldehyde:ferredoxin oxidoreductase: LGQ02_07935.
- 2-Dehydro-3-deoxy-D-gluconate => 2-Dehydro-3-deoxy-6-phospho-D-gluconate. ATP + 2-Dehydro-3-deoxy-D-gluconate <=> ADP + 2-Dehydro-3-deoxy-6-phospho-D-gluconate (R01541, EC 2.7.1.45). Catalysed by 2-dehydro-3-deoxygluconokinase: LGQ02_03480, LGQ02_19250.
- D-Fructose 1,6-bisphosphate => D-Fructose 6-phosphate. D-Fructose 1,6-bisphosphate + H2O <=> D-Fructose 6-phosphate + Orthophosphate (R00762, EC 3.1.3.11). Catalysed by fructose-1,6-bisphosphatase II: glpX (LGQ02_17275), glpX (LGQ02_20070).
- alpha-D-Glucose 6-phosphate <=> beta-D-Fructose 6-phosphate (R02740, EC 5.3.1.9). Catalysed by glucose-6-phosphate isomerase: LGQ02_16960.
- D-Ribose <=> D-Ribose 5-phosphate. ATP + D-Ribose <=> ADP + D-Ribose 5-phosphate (R01051, EC 2.7.1.15). Catalysed by ribokinase: rbsK (LGQ02_03645), rbsK (LGQ02_19020).
- alpha-D-Ribose 1-phosphate <=> D-Ribose 5-phosphate (R01057, EC 5.4.2.2, 5.4.2.7). Catalysed by phosphoglucomutase: LGQ02_16410; phosphopentomutase: deoB (LGQ02_08080).
- 2-Deoxy-D-ribose 1-phosphate <=> 2-Deoxy-D-ribose 5-phosphate (R02749, EC 5.4.2.7). Catalysed by phosphopentomutase: deoB.
- 2-Deoxy-D-ribose 5-phosphate <=> D-Glyceraldehyde 3-phosphate. 2-Deoxy-D-ribose 5-phosphate <=> D-Glyceraldehyde 3-phosphate + Acetaldehyde (R01066, EC 4.1.2.4). Catalysed by deoxyribose-phosphate aldolase: deoC (LGQ02_04040), deoC (LGQ02_06930), deoC (LGQ02_18545).
- Deoxyribose <=> 2-Deoxy-D-ribose 5-phosphate. 2-Deoxy-D-ribose 5-phosphate + ADP <=> Deoxyribose + ATP (R02750, EC 2.7.1.15). Catalysed by ribokinase: rbsK.

Modules complete in this genome
- Formaldehyde assimilation, ribulose monophosphate pathway (M00345)
- PRPP biosynthesis, ribose-5P => PRPP (M00005)
- Pentose phosphate pathway, non-oxidative phase, fructose-6P => ribose-5P (M00007)
